Pathway: Protein processing in endoplasmic reticulum - Alicyclobacillus curvatus
KEGG pathway acur04141
Organism: Alicyclobacillus curvatus (Prokaryotes > Bacteria > Bacilli > Alicyclobacillus)
Genes are placed on KEGG's reference pathway by orthology. The organism may not use every step.
Class: Genetic Information Processing > Folding, sorting and degradation

The endoplasmic reticulum (ER) is a subcellular organelle where proteins are folded with the help of lumenal chaperones. Newly synthesized peptides enter the ER via the sec61 pore and are glycosylated. Correctly folded proteins are packaged into transport vesicles that shuttle them to the Golgi complex. Misfolded proteins are retained within the ER lumen in complex with molecular chaperones. Proteins that are terminally misfolded bind to BiP and are directed toward degradation through the proteasome in a process called ER-associated degradation (ERAD). Accumulation of misfolded proteins in the ER causes ER stress and activates a signaling pathway called the unfolded protein response (UPR). In certain severe situations, however, the protective mechanisms activated by the UPR are not sufficient to restore normal ER function and cells die by apoptosis.

Genes:
- htpG (JZ785_09360): molecular chaperone HtpG [K04079]
- JZ785_05730: Hsp20/alpha crystallin family protein [K13993]
- JZ785_05740: Hsp20/alpha crystallin family protein [K13993]
